One subsystem of EMBL GEMs Tuberibacillus calidus DSM 17572, a genome-scale metabolic model of Tuberibacillus calidus DSM 17572: 5 reactions.
The model file names no subsystems; reactions are grouped by the subsystem or pathway that their identifiers have in BiGG, VMH, KEGG or MetaCyc, so a group may be only a fragment of its pathway.

reaction | equation | compartment | EC | gene rule | PMID
Benzyl alcohol transport via diffusion (extraorganism to periplasm) | Benzyl alcohol [periplasm] <-> Benzyl alcohol [extracellular space] | several | - | - | -
Catechol transport via diffusion  extracellular to periplasm | Catechol [extracellular space] <-> Catechol [periplasm] | several | - | - | -
Fe-enterobactin transport via ton system (extracellular) | Fe-enterobactin [extracellular space] + H+ [periplasm] -> H+ [cytosol] + Fe-enterobactin [periplasm] | several | - | - | -
4-hydroxyphenylacetate transport via diffusion (extracellular to periplasm) | 4-Hydroxyphenylacetate [extracellular space] <-> 4-Hydroxyphenylacetate [periplasm] | several | - | - | -
Salmochelin S4 Fe III transport via ton system extracellular | H+ [periplasm] + Salmochelin-S4-Fe-III [extracellular space] -> H+ [cytosol] + Salmochelin-S4-Fe-III [periplasm] | several | - | - | -

Subsystem: Transport, Outer Membrane